# Chromatin organisation > post-translational histone modification > histone phosphorylation > protein kinase (AURORA)

Organism: Trifolium pratense
Source: MapMan bin assignment (PLAZA 5.0)

Genes assigned to this bin (2):
- TPR.G12305
- TPR.G36607

Identifier: 12.3.5.1
Parent bin: Chromatin organisation > post-translational histone modification > histone phosphorylation
